Pathway: Valine, leucine and isoleucine degradation - Sulfodiicoccus acidiphilus
KEGG pathway sacd00280
Organism: Sulfodiicoccus acidiphilus (Prokaryotes > Archaea > Thermoproteota > Sulfodiicoccus)
Genes are placed on KEGG's reference pathway by orthology. The organism may not use every step.
Class: Metabolism > Amino acid metabolism

Propanoyl-CoA metabolism, propanoyl-CoA => succinyl-CoA (module M00741, partly present):
(1) Propanoyl-CoA => (S)-Methylmalonyl-CoA. Reaction R01859. No gene is listed for this step.
(2) (S)-Methylmalonyl-CoA <=> (R)-Methylmalonyl-CoA. (R)-Methylmalonyl-CoA <=> (S)-Methylmalonyl-CoA (R02765, EC 5.1.99.1). Catalysed by methylmalonyl-CoA/ethylmalonyl-CoA epimerase: HS1genome_1223.
(3) (R)-Methylmalonyl-CoA <=> Succinyl-CoA (R00833, EC 5.4.99.2). Catalysed by methylmalonyl-CoA mutase, N-terminal domain: HS1genome_1222; methylmalonyl-CoA mutase, C-terminal domain: HS1genome_0694.

Further reactions:
Enzyme N6-(dihydrolipoyl)lysine => Enzyme N6-(lipoyl)lysine. Enzyme N6-(dihydrolipoyl)lysine + NAD+ <=> Enzyme N6-(lipoyl)lysine + NADH + H+ (R07618, EC 1.8.1.4). Catalysed by dihydrolipoyl dehydrogenase: HS1genome_0094, HS1genome_0101, HS1genome_0621.
3-Methylbutanoyl-CoA => 3-Methylcrotonyl-CoA. 3-Methylbutanoyl-CoA + FAD <=> 3-Methylcrotonyl-CoA + FADH2 (R04095, EC 1.3.8.7). Catalysed by acyl-CoA dehydrogenase: HS1genome_0430, HS1genome_0440, HS1genome_2008.
(S)-2-Methylbutanoyl-CoA => 2-Methylbut-2-enoyl-CoA. (S)-2-Methylbutanoyl-CoA + Acceptor <=> 2-Methylbut-2-enoyl-CoA + Reduced acceptor (R03172, EC 1.3.8.7). Catalysed by acyl-CoA dehydrogenase: HS1genome_0430, HS1genome_0440, HS1genome_2008.
2-Methylbut-2-enoyl-CoA => (2S,3S)-3-Hydroxy-2-methylbutanoyl-CoA. (2S,3S)-3-Hydroxy-2-methylbutanoyl-CoA <=> 2-Methylbut-2-enoyl-CoA + H2O (R04204, EC 4.2.1.17). Catalysed by enoyl-CoA hydratase: HS1genome_1491.
2-Methylacetoacetyl-CoA => Propanoyl-CoA + Acetyl-CoA. Propanoyl-CoA + Acetyl-CoA <=> CoA + 2-Methylacetoacetyl-CoA (R00927, EC 2.3.1.16). Catalysed by acetyl-CoA acyltransferase: HS1genome_0406.
Acetyl-CoA <=> Acetoacetyl-CoA. 2 Acetyl-CoA <=> CoA + Acetoacetyl-CoA (R00238, EC 2.3.1.16, 2.3.1.9). Catalysed by acetyl-CoA C-acetyltransferase: HS1genome_0461, HS1genome_0462, HS1genome_1141, HS1genome_1200, HS1genome_1294, HS1genome_2106; acetyl-CoA acyltransferase: HS1genome_0406.
Acetyl-CoA + Acetoacetyl-CoA => (S)-3-Hydroxy-3-methylglutaryl-CoA. (S)-3-Hydroxy-3-methylglutaryl-CoA + CoA <=> Acetyl-CoA + H2O + Acetoacetyl-CoA (R01978, EC 2.3.3.10). Catalysed by hydroxymethylglutaryl-CoA synthase: HS1genome_1140.
2-Methylpropanoyl-CoA => 2-Methylprop-2-enoyl-CoA. 2-Methylpropanoyl-CoA + Acceptor <=> 2-Methylprop-2-enoyl-CoA + Reduced acceptor (R02661, EC 1.3.8.7). Catalysed by acyl-CoA dehydrogenase: HS1genome_0430, HS1genome_0440, HS1genome_2008.
2-Methylprop-2-enoyl-CoA => (S)-3-Hydroxyisobutyryl-CoA. 2-Methylprop-2-enoyl-CoA + H2O <=> (S)-3-Hydroxyisobutyryl-CoA (R04224, EC 4.2.1.17). Catalysed by enoyl-CoA hydratase: HS1genome_1491.
(S)-3-Hydroxyisobutyrate <=> (S)-Methylmalonate semialdehyde. (S)-3-Hydroxyisobutyrate + NAD+ <=> (S)-Methylmalonate semialdehyde + NADH + H+ (R05066, EC 1.1.1.31). Catalysed by 3-hydroxyisobutyrate dehydrogenase: HS1genome_2175.
3-Methylcrotonyl-CoA <=> 3-Hydroxyisovaleryl-CoA. 3-Hydroxyisovaleryl-CoA <=> 3-Methylcrotonyl-CoA + H2O (R04137, EC 4.2.1.17). Catalysed by enoyl-CoA hydratase: HS1genome_1491.
Acetoacetate => Acetoacetyl-CoA. ATP + Acetoacetate + CoA <=> AMP + Diphosphate + Acetoacetyl-CoA (R01357, EC 6.2.1.16). Catalysed by acetoacetyl-CoA synthetase: HS1genome_0426.
